MapMan bin: Photosynthesis > photophosphorylation > photosystem I > PS-I complex > component PsaG
Species: Capsicum annuum
Database: MapMan bin assignment (PLAZA 5.0)
Identifier: 1.1.4.2.7
Parent bin: Photosynthesis > photophosphorylation > photosystem I > PS-I complex

Genes assigned to this bin (1):
- CAN.G623.73
